# Phytohormone action > signalling peptides > NCRP (non-cysteine-rich-peptide) category > PNP-peptide activity > PNP precursor polypeptide

Organism: Brassica rapa
Source: MapMan bin assignment (PLAZA 5.0)

Genes assigned to this bin (2):
- BraA01t00722Z
- BraA07t27994Z

Identifier: 11.10.1.12.1
Parent bin: Phytohormone action > signalling peptides > NCRP (non-cysteine-rich-peptide) category > PNP-peptide activity
